Siroheme biosynthesis in Rothia terrae

Class: Porphyrin-containing compound metabolism. Proteins placed by automatic annotation (unreviewed entries).

Sub-pathway: sirohydrochlorin from precorrin-2
Step 1 of 1: precorrin-2 dehydrogenase (EC 1.3.1.76). Genes: IDM49_05450 (A0A7H2BG93)
  precorrin-2 + NAD(+) = sirohydrochlorin + NADH + 2 H(+) [RHEA:15613]
